# Monoterpenoid biosynthesis - Tripterygium wilfordii (thunder duke vine)
KEGG pathway twl00902
Organism: Tripterygium wilfordii (thunder duke vine) (Eukaryotes > Plants > Eudicots > Bittersweet family)
The steps and any description are KEGG's general ones. This genome's genes are matched to them by orthology.
Class: Metabolism > Metabolism of terpenoids and polyketides

Monoterpenoids (C10 terpenoids) are a group of terpenoids consisting of two isoprene units. They are derived from geranyl diphosphate (GPP). Most monoterpenoids are volatile oils with highly distinctive aromas and flavors, such as essential oils, turpentine, and oleoresins of coniferous plants. This map shows some examples. The monoterpene ketone l-menthone is specifically converted to l-menthol and d-neomenthol in mature peppermint leaves. The iridoids constitute a family of highly oxygenated monoterpenes, mixtures of which are present in many medicinal plants, such as valerian. They are derived from geraniol or nerol via oxidation of a terminal methyl group. The cyclopentane ring of loganin can itself be cleaved in a further P450-dependent step, leading to secologanin, which provides the carbon skeleton for many powerfully bioactive secondary metabolites of indole alkaloids.

Reactions:
* Geranyl diphosphate => Myrcene. Geranyl diphosphate <=> Myrcene + Diphosphate (R02009, EC 4.2.3.15). Catalysed by myrcene/ocimene synthase: 119980547.
* (6E)-8-Hydroxygeraniol => (6E)-8-Oxogeranial. (6E)-8-Hydroxygeraniol + 2 NADP+ <=> (6E)-8-Oxogeranial + 2 NADPH + 2 H+ (R08499, EC 1.1.1.324). Catalysed by 8-hydroxygeraniol dehydrogenase: 119995270, 119986839, 119999099, 119998191, 120012309.
* (-)-Menthone => (+)-Neomenthol. (+)-Neomenthol + NADP+ <=> (-)-Menthone + NADPH + H+ (R02548, EC 1.1.1.208). Catalysed by (+)-neomenthol dehydrogenase: 119989373, 119979979, 120003664, 120015828, 119981184, 119981827, 119982703, 119982704, 119982705, 119994936, 119984783, 119984784, 119984786, 119984787, 119984789, 119984790, 119984791, 119984792, 119984793, 119984796, 119984797, 119984798, 119984799, 119986667.

Compounds on the reference map, across all species:
Geranyl diphosphate; (-)-Menthol; (S)-Limonene; (+)-Neomenthol; (+)-Camphor; (-)-Menthone; 6-Oxocineole; (-)-trans-Carveol; (-)-trans-Isopiperitenol; Loganin; Geraniol; Loganate; (+)-Borneol; (-)-Carvone; Secologanin; Secologanate; (-)-endo-Fenchol; (-)-Perillyl alcohol; Sabinene hydrate; (-)-Isopiperitenone; 6-endo-Hydroxycineole; (+)-Bornyl diphosphate; (6E)-8-Hydroxylinalool; 1,6,6-Trimethyl-2,7-dioxabicyclo[3.2.2]nonan-3-one; 4,5-Dihydro-5,5-dimethyl-4-(3-oxobutyl)furan-2(3H)-one; Iridotrial; Deoxyloganin; Myrcene; (R)-Limonene; (+)-Camphene; (-)-Camphene; (-)-beta-Pinene; (-)-alpha-Pinene; Asperuloside; Gentiopicrin; cis-trans-Nepetalactol; 1,8-Cineole; Pulegone; (+)-3-Carene; (+)-(S)-Carvone; (-)-Linalool; (+)-Linalool; (-)-alpha-Terpineol; (+)-trans-Carveol; 7-Deoxyloganate; 10-Deoxygeniposidic acid; Geniposidic acid; (+)-cis-Isopulegone; (+)-Isomenthone; (6E)-8-Hydroxygeraniol; (6E)-8-Oxogeranial; (+)-Menthofuran; (4R,7S)-7-Isopropyl-4-methyloxepan-2-one; (6E)-8-Oxolinalool; 7-Deoxyloganetate; 7-Deoxyloganetin; (R)-Ipsdienol; Ipsdienone; Geranyl phosphate; 7-Deoxyloganetic alcohol; (S)-8-Oxocitronellyl enol

Related pathways:
* Terpenoid backbone biosynthesis
